# Aminoacyl-tRNA biosynthesis - Mycetohabitans endofungorum B60
KEGG pathway menf00970
Organism: Mycetohabitans endofungorum B60
Genes are placed on KEGG's reference pathway by orthology. The organism may not use every step.
Only part of this genome's gene assignments is listed here.
Class: Genetic Information Processing > Translation

[Reactions]
  L-Asparaginyl-tRNA(Asn) => L-Aspartyl-tRNA(Asn). L-Asparaginyl-tRNA(Asn) + L-Glutamate + Orthophosphate + ADP <=> L-Aspartyl-tRNA(Asn) + L-Glutamine + ATP + H2O (R04212, EC 6.3.5.6). Catalysed by aspartyl-tRNA(Asn)/glutamyl-tRNA(Gln) amidotransferase subunit B: gatB (IHE33_11795).
  Glutaminyl-tRNA => L-Glutamyl-tRNA(Gln). Glutaminyl-tRNA + L-Glutamate + Orthophosphate + ADP <=> L-Glutamyl-tRNA(Gln) + L-Glutamine + ATP + H2O (R03905, EC 6.3.5.7). Catalysed by aspartyl-tRNA(Asn)/glutamyl-tRNA(Gln) amidotransferase subunit B: gatB.
  L-Lysine => L-Lysyl-tRNA. ATP + L-Lysine + tRNA(Lys) <=> AMP + Diphosphate + L-Lysyl-tRNA (R03658, EC 6.1.1.6). Catalysed by lysyl-tRNA synthetase, class II: lysS (IHE33_07850).
  L-Serine => L-Seryl-tRNA(Ser). ATP + L-Serine + tRNA(Ser) <=> AMP + Diphosphate + L-Seryl-tRNA(Ser) (R03662, EC 6.1.1.11). Catalysed by seryl-tRNA synthetase: serS (IHE33_03570).
  L-Serine => L-Seryl-tRNA(Sec). ATP + L-Serine + tRNA(Sec) <=> AMP + Diphosphate + L-Seryl-tRNA(Sec) (R08218, EC 6.1.1.11). Catalysed by seryl-tRNA synthetase: serS.
